A KEGG organism pathway
Organism: Weissella ceti WS74 (Prokaryotes > Bacteria > Bacilli > Weissella)
Derived from the reference map by orthology, which does not show that the pathway is active here.

Genes
* WS74_0904: D-alanyl-D-alanine dipeptidase [K08641; EC 3.4.13.22]
* WS74_0990: D-alanine--D-alanine ligase [K01921; EC 6.3.2.4]
* WS74_0064: Alanine racemase [K01775; EC 5.1.1.1]
* WS74_0103: UDP-N-acetylmuramoyl-tripeptide--D-alanyl-D-alanine ligase [K01929; EC 6.3.2.10]
* WS74_0299: Phospho-N-acetylmuramoyl-pentapeptide-transferase [K01000; EC 2.7.8.13]
* WS74_0301: UDP-N-acetylglucosamine--N-acetylmuramyl-(pentapeptide) pyrophosphoryl-undecaprenol N-acetylglucosamine transferase [K02563; EC 2.4.1.227]
* WS74_1196: D-alanyl-D-alanine carboxypeptidase [K07260; EC 3.4.17.14]

This pathway is Vancomycin resistance - Weissella ceti WS74.
KEGG pathway wct01502
Class: Human Diseases > Drug resistance: antimicrobial
